Pyrimidine biosynthesis in Candidatus Bathyarchaeota archaeon

Genome GCA_020341775.1 (Other_Archaea); 8 of 10 orthologous groups present.

- PyrB, Asparta (COG0540; Hte carbamoyltransferase, catalytic subunit): JSW72_03240 (UCB61080.1, 306 aa)
- AllB, Dihydroorotase (COG0044; EC 3.5.2.3): JSW72_05040 (UCB61414.1, 453 aa)
  (S)-dihydroorotate + H2O = N-carbamoyl-L-aspartate + H(+)
- PyrD, Dihydroorotate dehydrogenase (COG0167; EC 1.3.5.2): JSW72_03435 (UCB61118.1, 304 aa)
  (S)-dihydroorotate + a quinone = orotate + a quinol
- PyrE, Orotate phosphoribosyltransferase (COG0461; EC 2.4.2.10): JSW72_05230 (UCB61447.1, 207 aa), JSW72_05365 (UCB61473.1, 173 aa)
  orotidine 5'-phosphate + diphosphate = orotate + 5-phospho-alpha-D-ribose 1-diphosphate
- PyrF, Orotidine-5'-phosphate decarboxylase (COG0284; EC 4.1.1.23): JSW72_02400 (UCB60929.1, 260 aa)
  orotidine 5'-phosphate + H(+) = UMP + CO2
- Adk, Adenylate kinase (COG0563; EC 2.7.4.3): JSW72_06095 (UCB61577.1, 217 aa)
  AMP + ATP = 2 ADP
- PyrH, Uridylate kinase (COG0528; EC 2.7.4.22): JSW72_05130 (UCB61429.1, 232 aa)
  UMP + ATP = UDP + ADP
- PyrG, CTP synthase (UTP-ammonia lyase) (COG0504; EC 6.3.4.2): JSW72_08270 (UCB60092.1, 546 aa)
  UTP + L-glutamine + ATP + H2O = CTP + L-glutamate + ADP + phosphate + 2 H(+)
Not found in this genome: PyrC (COG0418), Ndk (COG0105)
